Glycine Biosynthesis (SMP0391860)

Organism: Campylobacter rectus RM3267
Category: Metabolite Pathway / Metabolic
Propagated by homology from SMP0000828

Description:
Glycine biosynthesis is dependent on L-serine. L-serine is enters the cell through transporters (serine / threonine:H+ symporter TdcC, serine/threonine: Na symporter , serine:H+ symporter SdaC) and then proceeds through reversible reaction with a tetrahydrofolic acid through a serine hydroxymethyltransferase enzyme in order to produce glycine, 5,10-methylene tetrahydrofolate and water. 5,10-methylene tetrahydrofolate is a major source of one-carbon units used in other metabolic pathways.

Compounds and other labels in the diagram:
5,10-Methylene-THF; Glycine; Hydrogen Ion; L-Serine; Protein; Sodium; Tetrahydrofolic acid; Water